# D-Amino acid metabolism - Caldichromatium japonicum
KEGG pathway cjap00470
Organism: Caldichromatium japonicum (Prokaryotes > Bacteria > other Gammaproteobacteria > Caldichromatium)
The steps and any description are KEGG's general ones. This genome's genes are matched to them by orthology.
Class: Metabolism > Metabolism of other amino acids

[Reactions]
L-Alanine <=> D-Alanine (R00401, EC 5.1.1.1). Catalysed by alanine racemase: alr (GWK36_12500).
D-Alanine => D-Alanyl-D-alanine. ATP + 2 D-Alanine <=> ADP + Orthophosphate + D-Alanyl-D-alanine (R01150, EC 6.3.2.4). Catalysed by D-alanine-D-alanine ligase: GWK36_10745.
D-Glutamate => UDP-N-acetylmuramoyl-L-alanyl-D-glutamate. ATP + UDP-N-acetylmuramoyl-L-alanine + D-Glutamate <=> ADP + Orthophosphate + UDP-N-acetylmuramoyl-L-alanyl-D-glutamate (R02783, EC 6.3.2.9). Catalysed by UDP-N-acetylmuramoylalanine--D-glutamate ligase: GWK36_10770.
L-Glutamate <=> D-Glutamate (R00260, EC 5.1.1.3). Catalysed by glutamate racemase: GWK36_07125.
LL-2,6-Diaminoheptanedioate <=> meso-2,6-Diaminoheptanedioate (R02735, EC 5.1.1.7). Catalysed by diaminopimelate epimerase: dapF (GWK36_06935).
meso-2,6-Diaminoheptanedioate => L-Lysine. meso-2,6-Diaminoheptanedioate <=> L-Lysine + CO2 (R00451, EC 4.1.1.20). Catalysed by diaminopimelate decarboxylase: lysA (GWK36_06925).
